Organism: Nonomuraea dietziae. Proteins placed by automatic annotation (unreviewed entries).

Member: galactokinase (EC 2.7.1.6). Genes: galK (FHR33_007554, A0A7W5YTW3)
  alpha-D-galactose + ATP = alpha-D-galactose 1-phosphate + ADP + H(+) [RHEA:13553]
Member: UDP-glucose--hexose-1-phosphate uridylyltransferase (EC 2.7.7.12). Genes: FHR33_003082 (A0A7W5YN86)
  alpha-D-galactose 1-phosphate + UDP-alpha-D-glucose = alpha-D-glucose 1-phosphate + UDP-alpha-D-galactose [RHEA:13989]
Member: UDP-glucose 4-epimerase (EC 5.1.3.2). Genes: FHR33_004337 (A0A7W5VIJ5), FHR33_009214 (A0A7W5YT25)
  UDP-alpha-D-glucose = UDP-alpha-D-galactose [RHEA:22168]

Pathway: galactose metabolism (carbohydrate metabolism) in Nonomuraea dietziae.
